Organism: Cisticola juncidis. Proteins placed by automatic annotation (unreviewed entries).

Sub-pathway: pyruvate from L-alanine
Step 1 of 1: alanine transaminase (EC 2.6.1.2). Genes: Gpt2 (CISJUN_R10966, A0A7L1QDM2)
  L-alanine + 2-oxoglutarate = pyruvate + L-glutamate [RHEA:19453]

Pathway: L-alanine degradation via transaminase pathway (amino-acid degradation) in Cisticola juncidis.
